Tetrahydrofolate biosynthesis in Mycolicibacterium obuense

Class: Cofactor biosynthesis. Proteins placed by automatic annotation (unreviewed entries).

Sub-pathway: 2-amino-4-hydroxy-6-hydroxymethyl-7,8-dihydropteridine diphosphate from 7,8-dihydroneopterin triphosphate
Step 3 of 4: dihydroneopterin aldolase (EC 4.1.2.25); 7,8-dihydroneopterin oxygenase (EC 1.13.11.81). Genes: WN67_26780 (A0A0M2JVS8)
  7,8-dihydroneopterin = 6-hydroxymethyl-7,8-dihydropterin + glycolaldehyde [RHEA:10540]
  7,8-dihydroneopterin + O2 = 7,8-dihydroxanthopterin + glycolaldehyde + formate + H(+) [RHEA:45332]
Step 4 of 4: 2-amino-4-hydroxy-6-hydroxymethyldihydropteridine diphosphokinase (EC 2.7.6.3). Genes: WN67_26785 (A0A0M2JVK7)
  6-hydroxymethyl-7,8-dihydropterin + ATP = (7,8-dihydropterin-6-yl)methyl diphosphate + AMP + H(+) [RHEA:11412]

Sub-pathway: 5,6,7,8-tetrahydrofolate from 7,8-dihydrofolate
Step 1 of 1: dihydrofolate reductase (EC 1.5.1.3). Genes: WN67_26895 (A0A0M2JVQ6)
  (6S)-5,6,7,8-tetrahydrofolate + NADP(+) = 7,8-dihydrofolate + NADPH + H(+) [RHEA:15009]

Not placed at a step:
Other members. Genes: WN67_27430 (A0A0M2JPF7)
